Thiamine metabolism in unclassified Sutterella (metagenomic species pangenome msp_0741)
Subsystem of Gut microbiome atlas model msp_0741, a genome-scale metabolic model of unclassified Sutterella (metagenomic species pangenome msp_0741). It holds 12 reactions.
The model file names no subsystems; reactions are grouped by the subsystem or pathway that their identifiers have in BiGG, VMH, KEGG or MetaCyc, so a group may be only a fragment of its pathway.

- Pyruvate + H+ + Glyceraldehyde3-phosphate -> CO2 + 1-deoxy-D-xylulose5-phosphate in the cytosol. 1-Deoxy-D-xylulose-5-phosphate pyruvate-lyase (carboxylating) (EC 2.2.1.7), no gene assigned.
- L-Cysteine + C15811 <-> L-Alanine + C15812 in the cytosol. L-cysteine:[ThiI] sulfurtransferase (EC 2.8.1.7), no gene assigned.
- H2O + TPP -> Phosphate + H+ + Thiamine phosphate in the cytosol. Thiamin diphosphate phosphohydrolase (EC 3.6.1.15), no gene assigned.
- ATP + Thiamine phosphate <-> ADP + TPP in the cytosol. ATP:thiamin-phosphate phosphotransferase (EC 2.7.4.16), no gene assigned.
- ATP + TPP <-> ADP + Thiamin triphosphate in the cytosol. ATP:thiamin pyrophosphotransferase (EC 2.7.4.15, 2.7.6.2), no gene assigned.
- H2O + Thiamine phosphate -> Phosphate + H+ + Thiamin in the cytosol. thiamin phosphatase, extracellular (EC 3.1.3.-, 3.1.3.2), no gene assigned.
- ATP + Thiamin -> AMP + TPP in the cytosol. ATP:thiamin pyrophosphotransferase (EC 2.7.6.2), no gene assigned.
- H2O + Thiamin -> H+ + Toxopyrimidine + 4-Methyl-5--2-hydroxyethyl-thiazole in the cytosol. Thiamin hydrolase (EC 3.5.99.2), no gene assigned.
- ATP + Toxopyrimidine -> ADP + 4-Amino-5-phosphomethyl-2-methylpyrimidine in the cytosol. ATP:4-amino-5-hydroxymethyl-2-methylpyrimidine 5-phosphotransferase (EC 2.7.1.49), no gene assigned.
- ATP + 4-Amino-5-phosphomethyl-2-methylpyrimidine <-> ADP + 4-Amino-2-methyl-5-diphosphomethylpyrimidine in the cytosol. ATP:4-amino-2-methyl-5-phosphomethylpyrimidine phosphotransferase (EC 2.7.4.7), no gene assigned.
- H+ + 4-Methyl-5--2-phosphoethyl-thiazole + 4-Amino-2-methyl-5-diphosphomethylpyrimidine <-> PPi + Thiamine phosphate in the cytosol. 2-Methyl-4-amino-5-hydroxymethylpyrimidine-diphosphate:4-methyl-5- (EC 2.5.1.3), no gene assigned.
- ATP + 4-Methyl-5--2-hydroxyethyl-thiazole -> ADP + 4-Methyl-5--2-phosphoethyl-thiazole in the cytosol. ATP:4-methyl-5-(2-hydroxyethyl)-thiazole 2-phosphotransferase (EC 2.7.1.50), no gene assigned.